NAD(+) biosynthesis in Thermus oshimai JL-2

Class: Cofactor biosynthesis. Proteins placed by automatic annotation (unreviewed entries).

Sub-pathway: iminoaspartate from L-aspartate (oxidase route)
Step 1 of 1: L-aspartate oxidase (EC 1.4.3.16). Genes: Theos_1012 (K7QZ31)
  L-aspartate + O2 = iminosuccinate + H2O2 [RHEA:25876]

Sub-pathway: nicotinate D-ribonucleotide from nicotinate
Step 1 of 1: nicotinate phosphoribosyltransferase (EC 6.3.4.21). Genes: Theos_1345 (K7QZN8)
  5-phospho-alpha-D-ribose 1-diphosphate + nicotinate + ATP + H2O = nicotinate beta-D-ribonucleotide + ADP + phosphate + diphosphate [RHEA:36163]

Sub-pathway: quinolinate from iminoaspartate
Step 1 of 1: quinolinate synthase (EC 2.5.1.72). Genes: nadA (Theos_1011, K7R540)
  iminosuccinate + dihydroxyacetone phosphate = quinolinate + phosphate + 2 H2O + H(+) [RHEA:25888]

Sub-pathway: nicotinate D-ribonucleotide from quinolinate
Step 1 of 1: nicotinate-nucleotide diphosphorylase (carboxylating) (EC 2.4.2.19). Genes: Theos_1009 (K7RI17)
  nicotinate beta-D-ribonucleotide + CO2 + diphosphate = quinolinate + 5-phospho-alpha-D-ribose 1-diphosphate + 2 H(+) [RHEA:12733]

Sub-pathway: deamido-NAD(+) from nicotinate D-ribonucleotide
Step 1 of 1: nicotinate-nucleotide adenylyltransferase (EC 2.7.7.18). Genes: nadD (Theos_0257, K7R386)
  nicotinate beta-D-ribonucleotide + ATP + H(+) = deamido-NAD(+) + diphosphate [RHEA:22860]

Sub-pathway: NAD(+) from deamido-NAD(+) (ammonia route)
Step 1 of 1: NAD(+) synthase (EC 6.3.1.5). Genes: nadE (Theos_1928, K7RKI8)
  deamido-NAD(+) + NH4(+) + ATP = AMP + diphosphate + NAD(+) + H(+) [RHEA:21188]
